A KEGG organism pathway
Organism: Paenalkalicoccus suaedae (Prokaryotes > Bacteria > Bacilli > Paenalkalicoccus)
Derived from the reference map by orthology, which does not show that the pathway is active here.

Reaction sequence 1:
1. L-Aspartate => 4-Phospho-L-aspartate. ATP + L-Aspartate <=> ADP + 4-Phospho-L-aspartate (R00480, EC 2.7.2.4). Catalysed by aspartate kinase: dapG (FLK61_32290), FLK61_35560, FLK61_40650.
2. 4-Phospho-L-aspartate => L-Aspartate 4-semialdehyde. L-Aspartate 4-semialdehyde + Orthophosphate + NADP+ <=> 4-Phospho-L-aspartate + NADPH + H+ (R02291, EC 1.2.1.11). Catalysed by aspartate-semialdehyde dehydrogenase: FLK61_32295.
3. L-Aspartate 4-semialdehyde => (2S,4S)-4-Hydroxy-2,3,4,5-tetrahydrodipicolinate. L-Aspartate 4-semialdehyde + Pyruvate <=> (2S,4S)-4-Hydroxy-2,3,4,5-tetrahydrodipicolinate + H2O (R10147, EC 4.3.3.7). Catalysed by 4-hydroxy-tetrahydrodipicolinate synthase: dapA (FLK61_31220), dapA (FLK61_32285).
4. (2S,4S)-4-Hydroxy-2,3,4,5-tetrahydrodipicolinate => 2,3,4,5-Tetrahydrodipicolinate. 2,3,4,5-Tetrahydrodipicolinate + NAD+ + H2O <=> (2S,4S)-4-Hydroxy-2,3,4,5-tetrahydrodipicolinate + NADH + H+ (R04198, EC 1.17.1.8). Catalysed by 4-hydroxy-tetrahydrodipicolinate reductase: FLK61_30845. Alternatively: 2,3,4,5-Tetrahydrodipicolinate + NADP+ + H2O <=> (2S,4S)-4-Hydroxy-2,3,4,5-tetrahydrodipicolinate + NADPH + H+ (R04199, EC 1.17.1.8). Catalysed by 4-hydroxy-tetrahydrodipicolinate reductase: FLK61_30845.
5. 2,3,4,5-Tetrahydrodipicolinate => N-Acetyl-L-2-amino-6-oxopimelate. 2,3,4,5-Tetrahydrodipicolinate + Acetyl-CoA + H2O <=> N-Acetyl-L-2-amino-6-oxopimelate + CoA (R04364, EC 2.3.1.89). Catalysed by tetrahydrodipicolinate N-acetyltransferase: dapD (FLK61_33400).
6. N-Acetyl-L-2-amino-6-oxopimelate => N6-Acetyl-LL-2,6-diaminoheptanedioate. N6-Acetyl-LL-2,6-diaminoheptanedioate + 2-Oxoglutarate <=> N-Acetyl-L-2-amino-6-oxopimelate + L-Glutamate (R04467, EC 2.6.1.-). Catalysed by aminotransferase: FLK61_31135.
7. N6-Acetyl-LL-2,6-diaminoheptanedioate <=> LL-2,6-Diaminoheptanedioate. N6-Acetyl-LL-2,6-diaminoheptanedioate + H2O <=> Acetate + LL-2,6-Diaminoheptanedioate (R02733, EC 3.5.1.47). Catalysed by N-acetyldiaminopimelate deacetylase: FLK61_33395.
8. LL-2,6-Diaminoheptanedioate <=> meso-2,6-Diaminoheptanedioate (R02735, EC 5.1.1.7). Catalysed by diaminopimelate epimerase: FLK61_29200.
9. meso-2,6-Diaminoheptanedioate => L-Lysine. meso-2,6-Diaminoheptanedioate <=> L-Lysine + CO2 (R00451, EC 4.1.1.20). Catalysed by diaminopimelate decarboxylase: lysA (FLK61_30410).

Further reactions:
  N-Succinyl-2-L-amino-6-oxoheptanedioate <=> N-Succinyl-LL-2,6-diaminoheptanedioate. N-Succinyl-LL-2,6-diaminoheptanedioate + 2-Oxoglutarate <=> N-Succinyl-2-L-amino-6-oxoheptanedioate + L-Glutamate (R04475, EC 2.6.1.17). Catalysed by acetylornithine/N-succinyldiaminopimelate aminotransferase: FLK61_31435.
  meso-2,6-Diaminoheptanedioate => UDP-N-acetylmuramoyl-L-alanyl-gamma-D-glutamyl-meso-2,6-diaminopimelate. ATP + UDP-N-acetylmuramoyl-L-alanyl-D-glutamate + meso-2,6-Diaminoheptanedioate <=> ADP + Orthophosphate + UDP-N-acetylmuramoyl-L-alanyl-gamma-D-glutamyl-meso-2,6-diaminopimelate (R02788, EC 6.3.2.13). Catalysed by UDP-N-acetylmuramoyl-L-alanyl-D-glutamate--2,6-diaminopimelate ligase: FLK61_24325, FLK61_33080.
  UDP-N-acetylmuramoyl-L-alanyl-gamma-D-glutamyl-meso-2,6-diaminopimelate => UDP-N-acetylmuramoyl-L-alanyl-D-glutamyl-6-carboxy-L-lysyl-D-alanyl-D-alanine. ATP + UDP-N-acetylmuramoyl-L-alanyl-gamma-D-glutamyl-meso-2,6-diaminopimelate + D-Alanyl-D-alanine <=> ADP + Orthophosphate + UDP-N-acetylmuramoyl-L-alanyl-D-glutamyl-6-carboxy-L-lysyl-D-alanyl-D-alanine (R04617, EC 6.3.2.10). Catalysed by UDP-N-acetylmuramoyl-tripeptide--D-alanyl-D-alanine ligase: FLK61_26735, FLK61_33075.
  L-Homoserine <=> L-Aspartate 4-semialdehyde. L-Homoserine + NAD+ <=> L-Aspartate 4-semialdehyde + NADH + H+ (R01773, EC 1.1.1.3). Catalysed by homoserine dehydrogenase: FLK61_36425, FLK61_36915, FLK61_40605.
  L-Homoserine <=> L-Aspartate 4-semialdehyde. L-Homoserine + NADP+ <=> L-Aspartate 4-semialdehyde + NADPH + H+ (R01775, EC 1.1.1.3). Catalysed by homoserine dehydrogenase: FLK61_36425, FLK61_36915, FLK61_40605.

This pathway is Lysine biosynthesis - Paenalkalicoccus suaedae.
KEGG pathway psua00300
Class: Metabolism > Amino acid metabolism

Modules complete in this genome:
  Lysine biosynthesis, acetyl-DAP pathway, aspartate => lysine (M00525)
